Pathway: Sphingolipid metabolism - Aulosira laxa
KEGG pathway alax00600
Organism: Aulosira laxa (Prokaryotes > Bacteria > Cyanobacteriota > Aulosira)
Derived from the reference map by orthology, which does not show that the pathway is active here.
Class: Metabolism > Lipid metabolism

[Reactions]
- Glucosylceramide => N-Acylsphingosine. Glucosylceramide + H2O <=> D-Glucose + N-Acylsphingosine (R01498, EC 3.2.1.45). Catalysed by non-lysosomal glucosylceramidase: NIES50_23140.
- D-Glucosylsphingosine => Sphingosine. D-Glucosylsphingosine + H2O <=> D-Glucose + Sphingosine (R13178, EC 3.2.1.45). Catalysed by non-lysosomal glucosylceramidase: NIES50_23140.
